One subsystem of EMBL GEMs Kurthia huakuii LAM0618, a genome-scale metabolic model of Kurthia huakuii LAM0618: 6 reactions and 7 genes.
The model file names no subsystems; reactions are grouped by the subsystem or pathway that their identifiers have in BiGG, VMH, KEGG or MetaCyc, so a group may be only a fragment of its pathway.

1. Acetyl CoA C acyltransferase  decanoyl CoA, EC 2.3.1.16
   Acetyl-CoA + Decanoyl CoA <-> 3-Oxododecanoyl-CoA + Coenzyme A  (cytosol)
   Genes: WP_029499586.1

2. Acetyl CoA C acyltransferase  dodecanoyl CoA
   Acetyl-CoA + Dodecanoyl CoA n C120CoA <-> 3-Oxotetradecanoyl-CoA + Coenzyme A  (cytosol)
   Genes: WP_029499586.1

3. Acyl CoA dehydrogenase  2 methylbutnoyl CoA, EC 1.3.99.2
   O2 + 2 2-Methylbutanoyl-CoA -> 2 H2O + 2 Trans-2-Methylbut-2-enoyl-CoA  (cytosol)
   Genes: WP_029497654.1 or WP_029499585.1 or WP_029500147.1

4. Acyl CoA dehydrogenase  decanoyl CoA, EC 1.1.1, 1.3.99.3
   Nicotinamide adenine dinucleotide + Decanoyl CoA <-> Trans-Dec-2-enoyl-CoA + H+ + Nicotinamide adenine dinucleotide - reduced  (cytosol)
   Genes: WP_029497796.1 or WP_029498917.1

5. Acyl CoA dehydrogenase  dodecanoyl CoA
   Nicotinamide adenine dinucleotide + Dodecanoyl CoA n C120CoA <-> H+ + Nicotinamide adenine dinucleotide - reduced + Trans Dodec 2 enoyl CoA  (cytosol)
   Genes: WP_029497796.1 or WP_029498917.1

6. 3 hydroxyacyl CoA dehydrogenase
   Nicotinamide adenine dinucleotide + 3-Hydroxy-2-methylpropanoate -> H+ + Nicotinamide adenine dinucleotide - reduced + S Methylmalonate semialdehyde  (cytosol)
   Genes: WP_029499587.1

Genes: WP_029499586.1, WP_029497654.1, WP_029499585.1, WP_029500147.1, WP_029497796.1, WP_029498917.1, WP_029499587.1

Subsystem: Lipids